Thiamine diphosphate biosynthesis in Duganella phyllosphaerae

Class: Cofactor biosynthesis. Proteins placed by automatic annotation (unreviewed entries).

Sub-pathway: thiamine phosphate from 4-amino-2-methyl-5-diphosphomethylpyrimidine and 4-methyl-5-(2-phosphoethyl)-thiazole
Step 1 of 1: thiamine phosphate synthase (EC 2.5.1.3). Genes: thiE (DUPY_31260, A0A1E7WIF5)
  4-methyl-5-(2-phosphooxyethyl)-thiazole + 4-amino-2-methyl-5-(diphosphooxymethyl)pyrimidine + H(+) = thiamine phosphate + diphosphate [RHEA:22328]
  2-[(2R,5Z)-2-carboxy-4-methylthiazol-5(2H)-ylidene]ethyl phosphate + 4-amino-2-methyl-5-(diphosphooxymethyl)pyrimidine + 2 H(+) = thiamine phosphate + CO2 + diphosphate [RHEA:47844]
  2-(2-carboxy-4-methylthiazol-5-yl)ethyl phosphate + 4-amino-2-methyl-5-(diphosphooxymethyl)pyrimidine + 2 H(+) = thiamine phosphate + CO2 + diphosphate [RHEA:47848]

Sub-pathway: thiamine diphosphate from thiamine phosphate
Step 1 of 1: thiamine-phosphate kinase (EC 2.7.4.16). Genes: thiL (DUPY_28000, A0A1E7WIX9)
  thiamine phosphate + ATP = thiamine diphosphate + ADP [RHEA:15913]

Not placed at a step:
Member: phosphomethylpyrimidine synthase (EC 4.1.99.17). Genes: thiC (DUPY_31220, A0A1E7WII4)
  5-amino-1-(5-phospho-beta-D-ribosyl)imidazole + S-adenosyl-L-methionine = 4-amino-2-methyl-5-(phosphooxymethyl)pyrimidine + CO + 5'-deoxyadenosine + formate + L-methionine + 3 H(+) [RHEA:24840]
Member: thiazole synthase (EC 2.8.1.10). Genes: thiG (DUPY_31240, A0A1E7WII3)
  [ThiS sulfur-carrier protein]-C-terminal-Gly-aminoethanethioate + 2-iminoacetate + 1-deoxy-D-xylulose 5-phosphate = [ThiS sulfur-carrier protein]-C-terminal Gly-Gly + 2-[(2R,5Z)-2-carboxy-4-methylthiazol-5(2H)-ylidene]ethyl phosphate + 2 H2O + H(+) [RHEA:26297]
Other members. Genes: thiD (DUPY_39220, A0A1E7WEG7), thiDN (DUPY_31250, A0A1E7WIU4)
